One subsystem of EMBL GEMs Lactococcus piscium MKFS47, a genome-scale metabolic model of Lactococcus piscium MKFS47: 19 reactions and 20 genes.
The model file names no subsystems; reactions are grouped by the subsystem or pathway that their identifiers have in BiGG, VMH, KEGG or MetaCyc, so a group may be only a fragment of its pathway.

1. 3-deoxy-D-arabino-heptulosonate 7-phosphate synthetase, EC 2.5.1.54
   D-Erythrose 4-phosphate + H2O + Phosphoenolpyruvate -> 2-Dehydro-3-deoxy-D-arabino-heptonate 7-phosphate + Phosphate  (cytosol)
   Genes: WP_047916220.1

2. 3-dehydroquinate synthase, EC 4.2.3.4
   2-Dehydro-3-deoxy-D-arabino-heptonate 7-phosphate -> 3-Dehydroquinate + Phosphate  (cytosol)
   Genes: WP_047915475.1 or WP_047915518.1

3. 3-dehydroquinate dehydratase, irreversible, EC 4.2.1.10
   3-Dehydroquinate -> 3-Dehydroshikimate + H2O  (cytosol)
   Genes: WP_047915456.1

4. Shikimate dehydrogenase, EC 1.1.1.282
   3-Dehydroshikimate + H+ + Nicotinamide adenine dinucleotide phosphate - reduced <-> Nicotinamide adenine dinucleotide phosphate + Shikimate  (cytosol)
   Genes: WP_047915473.1

5. Shikimate kinase, EC 2.7.1.71
   ATP + Shikimate -> ADP + H+ + Shikimate 5-phosphate  (cytosol)
   Genes: WP_047915518.1

6. 3-phosphoshikimate 1-carboxyvinyltransferase, EC 2.5.1.19
   Phosphoenolpyruvate + Shikimate 5-phosphate <-> 5-O-(1-Carboxyvinyl)-3-phosphoshikimate + Phosphate  (cytosol)
   Genes: WP_047915478.1

7. Chorismate synthase, EC 4.2.3.5
   5-O-(1-Carboxyvinyl)-3-phosphoshikimate -> Chorismate + Phosphate  (cytosol)
   Genes: WP_047915476.1

8. Anthranilate synthase, EC 4.1.3.27
   Chorismate + L-Glutamine -> Anthranilate + L-Glutamate + H+ + Pyruvate  (cytosol)
   Genes: WP_047915292.1 or WP_047916073.1 or (WP_047915290.1 and WP_047915291.1)

9. Anthranilate phosphoribosyltransferase, EC 2.4.2.18
   Anthranilate + 5-Phospho-alpha-D-ribose 1-diphosphate -> Diphosphate + N-(5-Phospho-D-ribosyl)anthranilate  (cytosol)
   Genes: WP_047915292.1

10. Phosphoribosylanthranilate isomerase (irreversible), EC 5.3.1.24
   N-(5-Phospho-D-ribosyl)anthranilate -> 1-(2-Carboxyphenylamino)-1-deoxy-D-ribulose 5-phosphate  (cytosol)
   Genes: WP_047915295.1

11. Indole-3-glycerol-phosphate synthase, EC 4.1.1.48
   1-(2-Carboxyphenylamino)-1-deoxy-D-ribulose 5-phosphate + H+ -> C'-(3-Indolyl)-glycerol 3-phosphate + CO2 + H2O  (cytosol)
   Genes: WP_047915294.1

12. Tryptophan synthase (indoleglycerol phosphate), EC 4.2.1.20
   C'-(3-Indolyl)-glycerol 3-phosphate + L-Serine -> Glyceraldehyde 3-phosphate + H2O + L-Tryptophan  (cytosol)
   Genes: WP_047915296.1 and WP_047915298.1

13. Tryptophan synthase (indoleglycerol phosphate), EC 4.2.1.20
   C'-(3-Indolyl)-glycerol 3-phosphate -> Glyceraldehyde 3-phosphate + Indole  (cytosol)
   Genes: WP_047915298.1

14. Tryptophan synthase (indole), EC 4.2.1.20
   Indole + L-Serine -> H2O + L-Tryptophan  (cytosol)
   Genes: WP_047915296.1

15. Phenylalanine transaminase, EC 2.6.1.9
   2-Oxoglutarate + L-Phenylalanine <-> L-Glutamate + Phenylpyruvate  (cytosol)
   Genes: WP_047914541.1 or WP_047916401.1

16. Tyrosine transaminase, EC 2.6.1.1, 2.6.1.5, 2.6.1.57
   2-Oxoglutarate + L-Tyrosine <-> 3-(4-Hydroxyphenyl)pyruvate + L-Glutamate  (cytosol)
   Genes: WP_047914541.1

17. Chorismate mutase, EC 5.4.99.5
   Chorismate -> Prephenate  (cytosol)
   Genes: WP_047914826.1

18. Prephenate dehydrogenase, EC 1.3.1.12
   Nicotinamide adenine dinucleotide + Prephenate -> 3-(4-Hydroxyphenyl)pyruvate + CO2 + Nicotinamide adenine dinucleotide - reduced  (cytosol)
   Genes: WP_047915477.1

19. Prephenate dehydratase, EC 4.2.1.91
   H+ + Prephenate -> CO2 + H2O + Phenylpyruvate  (cytosol)
   Genes: WP_047914826.1 or WP_047915519.1

Subsystem: Tyrosine, Tryptophan, and Phenylalanine Metabolism